Cytoskeleton organisation > actin and tubulin folding > post-CCT Tubulin folding pathway > TFC tubulin folding cofactors > cofactor (TFC-D)
Trifolium pratense, MapMan bin assignment (PLAZA 5.0)

Identifier: 20.3.3.1.4
Parent bin: Cytoskeleton organisation > actin and tubulin folding > post-CCT Tubulin folding pathway > TFC tubulin folding cofactors

Genes assigned to this bin (1):
- TPR.G2420
